1206729.4 (emmamglass/ProbioticsAndWomensHealth): Primary bile acid biosynthesis
Organism: Nocardia exalbida NBRC 100660
5 reactions and 6 genes.
The model file names no subsystems; reactions are grouped by the subsystem or pathway that their identifiers have in BiGG, VMH, KEGG or MetaCyc, so a group may be only a fragment of its pathway.
The model names genes by KEGG entries, such as nmo:Nmlp_2880. These are probably homologs, not this organism's own genes.

1. 3alpha,7alpha-dihydroxy-5beta-cholestanoyl-CoA 25-epimerase (rxn14274_c), EC 5.1.99.4
   (25R)-3alpha,7alpha-Dihydroxy-5beta-cholestanoyl-CoA <-> (25S)-3alpha,7alpha-Dihydroxy-5beta-cholestanoyl-CoA  (cytosol)
   Genes: nmo:Nmlp_2880 or noz:DMB37_18850 or psuu:Psuf_000870 or chl:Chy400_0632 or ssx:SACTE_5893

2. 3alpha,7alpha,12alpha-trihydroxy-5beta-cholestan-26-oyl-CoA25-epimerase (rxn14311_c), EC 5.1.99.4
   (25R)-3alpha,7alpha,12alpha-Trihydroxy-5beta-cholestan-26-oyl-CoA <-> (25S)-3alpha,7alpha,12alpha-Trihydroxy-5beta-cholestan-26-oyl-CoA  (cytosol)
   Genes: nmo:Nmlp_2880 or noz:DMB37_18850 or psuu:Psuf_000870 or chl:Chy400_0632 or ssx:SACTE_5893

3. 3Alpha,7Alpha,24-Trihydroxy-5Beta-Cholestanoyl-Coa Hydro-Lyase [3Alpha,7Alpha-Dihydroxy-5Beta-Cholest-24-Enoyl-Coa-Forming] (rxn03286_c), EC 4.2.1.107
   H2O + 3alpha,7alpha-Dihydroxy-5beta-cholest-24-enoyl-CoA <-> 3alpha,7alpha,24-Trihydroxy-5beta-cholestanoyl-CoA  (cytosol)
   Genes: pcay:FRD00_09620

4. (24R,25R)-3alpha,7alpha,12alpha,24-tetrahydroxy-5beta-cholestanoyl-CoA hydro-lyase (rxn15496_c), EC 4.2.1.107
   (24R,25R)-3alpha,7alpha,12alpha,24-Tetrahydroxy-5beta-cholestan-26- oyl-CoA <-> H2O + 3alpha,7alpha,12alpha-Trihydroxy-5beta-cholest-24-enoyl-CoA  (cytosol)
   Genes: pcay:FRD00_09620

5. 3alpha,7alpha,12alpha,24-tetrahydroxy-5beta-cholestanoyl-CoA:NAD+ oxidoreductase (rxn15495_c), EC 1.1.1.35
   NAD + (24R,25R)-3alpha,7alpha,12alpha,24-Tetrahydroxy-5beta-cholestan-26- oyl-CoA <-> 3alpha,7alpha,12alpha-Trihydroxy-5beta-24-oxocholestanoyl-CoA + NADH + H+  (cytosol)
   Genes: pcay:FRD00_09620

Genes: nmo:Nmlp_2880, noz:DMB37_18850, psuu:Psuf_000870, chl:Chy400_0632, ssx:SACTE_5893, pcay:FRD00_09620